Organism: Manihot esculenta
Source: CassavaCyc table of unknown date (computationally predicted pathway/genome database)

Reaction steps:
1. 5-hydroxy-CTP + H2O => 5-hydroxy-CMP + diphosphate + H+ (EC 3.6.1)
   no enzyme is linked to this step in the database
2. dUTP + H2O => H+ + dUMP + diphosphate (EC 3.6.1.23, 3.6.1.9)
   enzyme: deoxyuridine triphosphatase, encoded by Manes.05G161000, Manes.18G027900
   enzyme: dUTP diphosphatase, encoded by Manes.16G102800, Manes.15G048800, Manes.03G152700, Manes.03G033000
3. dCTP + H2O => H+ + dCMP + diphosphate (EC 3.6.1.9, 3.6.1.12, 3.6.1.65)
   enzyme: dCTP pyrophosphohydrolase, encoded by Manes.03G162800, Manes.06G088400, Manes.12G052700, Manes.13G053600, Manes.14G082700, Manes.15G042700
   enzyme: nucleotide diphosphatase, encoded by Manes.16G102800, Manes.15G048800, Manes.03G152700, Manes.03G033000

Genes (12): Manes.05G161000, Manes.18G027900, Manes.16G102800, Manes.15G048800, Manes.03G152700, Manes.03G033000, Manes.03G162800, Manes.06G088400, Manes.12G052700, Manes.13G053600, Manes.14G082700, Manes.15G042700

This is the pathway pyrimidine deoxyribonucleotides dephosphorylation

Identifier: PWY-7206
Pathway class: Metabolic Clusters; Pyrimidine Deoxyribonucleoside Degradation
Evidence in the reference record: experimental
